Organism: Maritimibacter harenae. Proteins placed by automatic annotation (unreviewed entries).

Sub-pathway: dinitrogen from nitrate
Step 2 of 4: nitrite reductase (NO-forming) (EC 1.7.2.1). Genes: nirK (GQE99_01020, A0A845LUX9)
  nitric oxide + Fe(III)-[cytochrome c] + H2O = Fe(II)-[cytochrome c] + nitrite + 2 H(+) [RHEA:15233]

Pathway: nitrate reduction (denitrification) (nitrogen metabolism) in Maritimibacter harenae.
